Fatty acid beta-oxidation in Acidianus manzaensis

Class: Lipid metabolism. Proteins placed by automatic annotation (unreviewed entries).

Other members. Genes: B6F84_05440 (A0A1W6JZ41)
